molybdenum cofactor biosynthesis in Chrysoparadoxa australica
Subsystem of phaeogem Chrysoparadoxa australica, a genome-scale metabolic model of Chrysoparadoxa australica. It holds 3 reactions and 17 genes.

1. ABC-type molybdate transporter (ABC-19-RXN)
   ATP [cytosol] + molybdate [extracellular] + H2O [cytosol] → ADP [cytosol] + phosphate [cytosol] + molybdate [cytosol] + H+ [cytosol]
   Genes: (C_australica_Contig_7871_1_1) or (C_australica_Contig_14128_1_1) or (C_australica_Contig_8655_1_1) or (C_australica_Contig_7352_1_1) or (C_australica_Contig_4812_1_1) or (C_australica_Contig_15010_1_1)

2. Cnx1 (ambiguous) (RXN-8348)
   molybdopterin adenine dinucleotide + molybdate + H+ → MoO2-molybdopterin cofactor + AMP + H2O  (cytosol)
   Genes: (C_australica_Contig_1181_3_1) or (C_australica_Contig_34_14_2) or (C_australica_Contig_702_4_1 and C_australica_Contig_702_5_1 and C_australica_Contig_702_7_1) or (C_australica_Contig_702_3_1) or (C_australica_Contig_11047_1_1 and C_australica_Contig_16067_1_1 and C_australica_Contig_2682_1_1) or (C_australica_Contig_702_4_1 and C_australica_Contig_702_5_1 and C_australica_Contig_702_7_1 and C_australica_Contig_702_3_1) or (C_australica_Contig_2682_1_1) or (C_australica_Contig_11047_1_1 and C_australica_Contig_2682_1_1) or (C_australica_Contig_8888_1_1)

3. ATP:molybdopterin adenylyltransferase (RXN-8344)
   H+ + molybdopterin + ATP → molybdopterin adenine dinucleotide + diphosphate  (cytosol)
   Genes: (C_australica_Contig_34_14_2) or (C_australica_Contig_1181_3_1) or (C_australica_Contig_702_4_1 and C_australica_Contig_702_5_1 and C_australica_Contig_702_7_1 and C_australica_Contig_702_3_1) or (C_australica_Contig_702_4_1 and C_australica_Contig_702_5_1 and C_australica_Contig_702_7_1) or (C_australica_Contig_3724_1_1) or (C_australica_Contig_11047_1_1 and C_australica_Contig_2682_1_1) or (C_australica_Contig_11047_1_1 and C_australica_Contig_16067_1_1 and C_australica_Contig_2682_1_1) or (C_australica_Contig_702_3_1)